Organism: Proteiniclasticum ruminis. Proteins placed by automatic annotation (unreviewed entries).

Sub-pathway: acetyl-CoA from acetate
Step 1 of 2: acetate kinase (EC 2.7.2.1). Genes: ackA (SAMN04488695_101566, A0A1I4YF94)
  acetate + ATP = acetyl phosphate + ADP [RHEA:11352]

Pathway: acetyl-CoA biosynthesis (metabolic intermediate biosynthesis) in Proteiniclasticum ruminis.
